# Lipid metabolism > glycerolipid metabolism > phosphatidylethanolamine biosynthesis

Organism: Chenopodium quinoa
Source: MapMan bin assignment (MapMan store resource 546)

Lipid metabolism > glycerolipid metabolism > phosphatidylethanolamine biosynthesis > CDP-ethanolamine pathway (16):
- aur62000488-ra
- aur62006833-ra
- aur62008767-ra
- aur62011113-ra
- aur62013549-ra
- aur62014363-ra
- aur62019105-ra
- aur62021339-ra
- aur62025471-ra
- aur62026732-ra
- aur62027867-ra
- aur62027868-ra
- aur62030245-ra
- aur62033254-ra
- aur62033491-ra
- aur62039326-ra

Lipid metabolism > glycerolipid metabolism > phosphatidylethanolamine biosynthesis > extramitochondrial phosphatidylserine decarboxylation pathway (2):
- aur62003395-ra
- aur62004784-ra

Lipid metabolism > glycerolipid metabolism > phosphatidylethanolamine biosynthesis > mitochondrial phosphatidylserine decarboxylation pathway (13):
- aur62000096-ra
- aur62000232-ra
- aur62002041-ra
- aur62003756-ra
- aur62004601-ra
- aur62006578-ra
- aur62007103-ra
- aur62009107-ra
- aur62019269-ra
- aur62019966-ra
- aur62020560-ra
- aur62020564-ra
- aur62023543-ra

Lipid metabolism > glycerolipid metabolism > phosphatidylethanolamine biosynthesis > lyso-phosphatidylethanolamine acyltransferase (LPEAT) (3):
aur62004275-ra, aur62033852-ra, aur62041676-ra

Identifier: 5.2.4
Parent bin: Lipid metabolism > glycerolipid metabolism
Child terms with annotated genes: Lipid metabolism > glycerolipid metabolism > phosphatidylethanolamine biosynthesis > CDP-ethanolamine pathway (16); Lipid metabolism > glycerolipid metabolism > phosphatidylethanolamine biosynthesis > extramitochondrial phosphatidylserine decarboxylation pathway (2); Lipid metabolism > glycerolipid metabolism > phosphatidylethanolamine biosynthesis > mitochondrial phosphatidylserine decarboxylation pathway (13); Lipid metabolism > glycerolipid metabolism > phosphatidylethanolamine biosynthesis > lyso-phosphatidylethanolamine acyltransferase (LPEAT) (3)
